# Nucleocytoplasmic transport - Hydra vulgaris (swiftwater hydra)
KEGG pathway hmg03013
Organism: Hydra vulgaris (swiftwater hydra) (Eukaryotes > Animals > other Eumetazoa > Cnidarians)
Derived from the reference map by orthology, which does not show that the pathway is active here.
Class: Genetic Information Processing > Translation

The exchange of molecules between the nucleus and cytoplasm is mediated through nuclear pore complexes (NPCs) embedded in the nuclear envelope. The NPC is composed of highly conserved, distinct structural modules: the inner pore ring, the cytoplasmic and nuclear rings as well as the cytoplasmic filaments and the nuclear basket. Nuclear transport receptors (e.g. importins and exportins) mediate translocation of cargos through the NPC. Cargo proteins harbouring a nuclear export signal (NES) bind to exportins and Ran-GTP to form an export complex in the nucleoplasm. Nuclear export of bulk mRNA is provided by the non-karyopherin transport proteins TAP-p15 in a Ran-GTP-independent manner. Several EJC factors are known to function in mRNA export.

## Genes
- LOC101234878 (101234878): aladin isoform X1 [K14320]
- LOC100215401 (100215401): mRNA export factor GLE1 isoform X1 [K18723]
- LOC100199065 (100199065): ATP-dependent RNA helicase DDX19A isoform X1 [K18655; EC 5.6.2.7]
- LOC100212723 (100212723): mRNA export factor RAE1 [K14298]
- LOC100207789 (100207789): nuclear pore complex protein Nup98-Nup96 isoform X1 [K14297]
- LOC100197226 (100197226): nuclear pore complex protein Nup214 isoform X1 [K14317]
- LOC100211630 (100211630): E3 SUMO-protein ligase RanBP2 isoform X1 [K12172; EC 2.3.2.-]
- LOC100214528 (100214528): ran GTPase-activating protein 1 isoform X1 [K14319]
- LOC100209881 (100209881): SUMO-conjugating enzyme UBC9-A isoform X1 [K10577]
- LOC100211838 (100211838): SUMO-conjugating enzyme UBC9 isoform X1 [K10577]
- LOC100209666 (100209666): small ubiquitin-related modifier 1 isoform X1 [K12160]
- LOC100204852 (100204852): nuclear pore complex protein Nup160 [K14303]
- LOC101235932 (101235932): nuclear pore complex protein Nup85 isoform X1 [K14304]
- LOC100208231 (100208231): nuclear pore complex protein Nup107 isoform X1 [K14301]
- LOC101241755 (101241755): nuclear pore complex protein Nup133 isoform X1 [K14300]
- LOC100206230 (100206230): nucleoporin SEH1 isoform X1 [K14299]
- LOC100202457 (100202457): nucleoporin Nup43 [K14305]
- LOC100213669 (100213669): nucleoporin Nup37 [K14302]
- LOC100206121 (100206121): protein ELYS isoform X1 [K25129]
- LOC100214412 (100214412): nuclear pore glycoprotein p62 [K14306]
- LOC100215393 (100215393): nucleoporin p58/p45 isoform X1 [K14307]
- LOC100202947 (100202947): nuclear pore complex protein Nup54 isoform X1 [K14308]
- LOC100215492 (100215492): nuclear pore complex protein Nup205 isoform X1 [K14310]
- LOC101236718 (101236718): nucleoporin NUP188 isoform X1 [K14311]
- LOC100212106 (100212106): nuclear pore complex protein Nup155 isoform X1 [K14312]
- LOC100208113 (100208113): nuclear pore complex protein Nup93 [K14309]
- LOC100212199 (100212199): nucleoporin NUP35 [K14313]
- LOC100201599 (100201599): nucleoporin NDC1 isoform X1 [K14315]
- LOC100215893 (100215893): nuclear pore membrane glycoprotein 210 isoform X1 [K14314]
- LOC100210542 (100210542): transmembrane protein 33 isoform X1 [K20724]
- LOC100197756 (100197756): nucleoprotein TPR [K09291]
- LOC100205158 (100205158): nuclear pore complex protein Nup50 isoform X1 [K14295]
- LOC100201361 (100201361): nuclear pore complex protein Nup153 isoform X1 [K14296]
- LOC100207016 (100207016): importin subunit alpha-1 isoform X1 [K15043]
- LOC100212376 (100212376): importin subunit alpha-3-like [K23583]
- LOC100207449 (100207449): importin subunit alpha-7 isoform X1 [K15042]
- LOC101240017 (101240017): importin subunit alpha-6 [K15042]
- LOC100204052 (100204052): importin subunit beta-1 isoform X1 [K14293]
- LOC100206972 (100206972): transportin-1 isoform X1 [K18752]
- LOC100209767 (100209767): transportin-3 isoform X1 [K15436]
- LOC100201488 (100201488): importin-4 isoform X1 [K20221]
- LOC100203123 (100203123): importin-5 isoform X1 [K20222]
- LOC100209908 (100209908): importin-7 isoform X1 [K20223]
- LOC100213557 (100213557): importin-9 isoform X1 [K20224]
- LOC100214148 (100214148): importin-11 isoform X1 [K25201]
- LOC100200957 (100200957): importin-13 isoform X1 [K25202]
- LOC105850724 (105850724): snurportin-1 isoform X1 [K13151]
- LOC100214211 (100214211): exportin-1 isoform X2 [K14290]
- LOC100205364 (100205364): exportin-2 isoform X1 [K18423]
- LOC100197199 (100197199): exportin-T isoform X1 [K14288]
- LOC101238412 (101238412): exportin-4 isoform X1 [K25203]
- LOC101239386 (101239386): exportin-5 isoform X1 [K14289]
- LOC100205570 (100205570): exportin-6 isoform X1 [K25204]
- LOC100211661 (100211661): GTP-binding nuclear protein Ran [K07936]
- LOC100206683 (100206683): elongation factor 1-alpha [K03231]
- LOC101235711 (101235711): nuclear cap-binding protein subunit 1 isoform X1 [K12882]
- LOC100203423 (100203423): nuclear cap-binding protein subunit 2 [K12883]
- LOC100214121 (100214121): nuclear cap-binding protein subunit 2 [K12883]
- LOC100199763 (100199763): 60S ribosomal export protein NMD3 isoform X1 [K07562]
- LOC100208534 (100208534): RNA-binding protein 8A isoform X1 [K12876]
- LOC100215270 (100215270): protein mago nashi homolog 2 isoform X1 [K12877]
- LOC100197176 (100197176): eukaryotic initiation factor 4A-III isoform X1 [K13025; EC 5.6.2.7]
- LOC100211162 (100211162): histone deacetylase complex subunit SAP18 isoform X1 [K14324]
- LOC100214307 (100214307): RNA-binding protein with serine-rich domain 1-A isoform X1 [K14325]
- LOC100207301 (100207301): pinin isoform X1 [K13114]
- LOC100201462 (100201462): THO complex subunit 4 isoform X1 [K12881]
- LOC100203524 (100203524): regulator of nonsense transcripts 1 isoform X1 [K14326; EC 5.6.2.5, 5.6.2.3]
- LOC100197170 (100197170): regulator of nonsense transcripts 2 isoform X1 [K14327]
- LOC100202729 (100202729): regulator of nonsense transcripts 3B isoform X1 [K14328]
- LOC100214173 (100214173): nuclear RNA export factor 1 [K14284]
- LOC100214426 (100214426): NTF2-related export protein 2 [K14285]
- LOC100198798 (100198798): spliceosome RNA helicase DDX39B [K12812; EC 5.6.2.7]
- LOC100211742 (100211742): serine/arginine repetitive matrix protein 1 isoform X1 [K13171]
- LOC100207683 (100207683): partner of Y14 and mago [K14294]
- LOC100209197 (100209197): THO complex subunit 1 [K12878]
- LOC100208622 (100208622): THO complex subunit 2 isoform X1 [K12879]
- LOC100198946 (100198946): THO complex subunit 5 homolog isoform X1 [K13174]
- LOC100211373 (100211373): THO complex subunit 6 homolog isoform X1 [K13175]
- LOC100215405 (100215405): THO complex subunit 7 homolog isoform X1 [K13176]
- LOC100205435 (100205435): THO complex subunit 3 isoform X1 [K12880]
